Organism: Rhodoblastus SSC7, genome GCA_013693735.1 (Alphaproteobacteria); 10 of 12 orthologous groups of one pathway present.

- CpaA, Flp/Tad pilus assembly peptidase CpaA/TadV (COG4960): HZY79_03745 (QLP98682.1, 169 aa)
- CpaB, Flp/Tad pilus assembly protein CpaB/RcpC (COG3745): HZY79_03740 (QLP96685.1, 263 aa)
- CpaC, Flp/Tad pilus assembly secretin CpaC/RcpA (COG4964): HZY79_01295 (QLP96305.1, 161 aa), HZY79_03730 (QLP96684.1, 413 aa)
- CpaE, Flp/Tad pilus assembly ATPase CpaE/TadZ, contains N-terminal REC/TadZ_N domain (COG4963): HZY79_03720 (QLP98681.1, 404 aa)
- CpaF, Flp/Tad pilus assembly ATPase CpaF/TadA (COG4962): HZY79_03715 (QLP96682.1, 478 aa), HZY79_06925 (QLP97175.1, 326 aa)
- Flp, Flp/Tad pilus pilin protein Flp (COG3847): HZY79_01300 (QLP96306.1, 53 aa), HZY79_01305 (QLP96307.1, 53 aa), HZY79_01310 (QLP96308.1, 53 aa), HZY79_01315 (QLP96309.1, 53 aa), HZY79_01320 (QLP96310.1, 53 aa), HZY79_01325 (QLP96311.1, 53 aa), HZY79_01330 (QLP96312.1, 53 aa), HZY79_01335 (QLP96313.1, 53 aa)
- TadB, Flp/Tad pilus assembly platform protein TadB (COG4965): HZY79_03710 (QLP98680.1, 325 aa)
- TadC, Flp/Tad pilus assembly platform protein TadC (COG2064): HZY79_03705 (QLP96681.1, 324 aa)
- TadD, Flp/Tad pilus assembly pilotin TadD, contains TPR repeats (COG5010): HZY79_03150 (QLP96588.1, 267 aa)
- TadE, Flp/Tad pilus assembly protein TadE/TadG (TadG includes C-terminal von Willebrand factor A (vWFA) domain) (COG4961): HZY79_01290 (QLP96304.1, 159 aa), HZY79_05665 (QLP96984.1, 420 aa), HZY79_09680 (QLP97607.1, 393 aa), HZY79_12380 (QLP98009.1, 512 aa)
Not found in this genome: RcpB (COG6008), TadF (COG6007)

Pathway or system: Flp/Tad pili.
